Purine metabolism in Theileria annulata strain Ankara
Subsystem of Path2Models BMID000000141735, a genome-scale metabolic model of Theileria annulata strain Ankara. It holds 42 reactions and 53 genes.
The model assigns no subsystems; reactions are grouped by the KEGG pathway of their KEGG reaction, so a group may be only a fragment of its pathway. Arrows are two-way because the pipeline did not curate directions.

1. ATP:pyruvate 2-O-phosphotransferase, EC 2.7.1.40
   pyruvate + ATP <=> H(+) + ADP + phosphoenolpyruvate  (intracellular)
   Genes: TA10915 or TA11540 or TA13095

2. GTP:pyruvate 2-O-phosphotransferase, EC 2.7.1.40
   H(+) + pyruvate + GTP <=> H(+) + GDP(2-) + phosphoenolpyruvate  (intracellular)
   Genes: TA10915 or TA11540 or TA13095

3. 2'-Deoxyguanosine 5'-diphosphate:oxidized-thioredoxin 2'-oxidoreductase, EC 1.17.4.1
   thioredoxin + GDP(2-) <=> thioredoxin disulfide + H2O + dGDP  (intracellular)
   Genes: TA05060 or TA06715 or TA09665

4. ATP:dGMP phosphotransferase, EC 2.7.4.12, 2.7.4.8
   dGDP + ADP <=> ATP + dGMP(2-)  (intracellular)
   Genes: TA13945

5. 2'-Deoxyguanosine 5'-triphosphate diphosphohydrolase, EC 3.5.4.25, 3.6.1.-, 3.6.1.19, 3.6.1.23, 3.6.1.55, 3.6.1.56
   H2O + dGTP(3-) <=> H(+) + diphosphate(3-) + dGMP(2-)  (intracellular)
   Genes: TA17785

6. ATP:polynucleotide adenylyltransferase, EC 2.7.7.19, 2.7.7.48, 2.7.7.6
   ATP + A 3'-phosphopolynucleotide <=> diphosphate(3-) + A 3'-phosphopolynucleotide  (intracellular)
   Genes: TA02635 or TA02675 or TA02970 or TA03235 or TA03310 or TA05785 or TA07900 or TA07925 or TA08570 or TA08625 or TA08895 or TA10195 or TA10710 or TA11880 or TA12655 or TA12735 or TA14965 or TA18040 or TA18990 or TA19500 or TA19535 or TA19735

7. GTP:RNA guanylyltransferase (DNA-directed), EC 2.7.7.48, 2.7.7.6
   A 3'-phosphopolynucleotide + GTP <=> diphosphate(3-) + A 3'-phosphopolynucleotide  (intracellular)
   Genes: TA02635 or TA02675 or TA02970 or TA03235 or TA03310 or TA05785 or TA07900 or TA07925 or TA08570 or TA08625 or TA08895 or TA10195 or TA10710 or TA11880 or TA12655 or TA12735 or TA14965 or TA18040 or TA18990 or TA19500 or TA19535 or TA19735

8. Deoxyadenosine 5'-triphosphate:DNA deoxynucleotidyltransferase (DNA-directed), EC 2.7.7.7
   diphosphate(3-) + DNA <=> dATP + DNA  (intracellular)
   Genes: TA03330 or TA04485 or TA06290 or TA09840 or TA12280 or TA13340 or TA15420 or TA20960

9. ATP:dADP phosphotransferase, EC 2.7.4.6
   ATP + dADP <=> dATP + ADP  (intracellular)
   Genes: TA13095 or TA10915 or TA11540

10. dATP:pyruvate 2-O-phosphotransferase, EC 2.7.1.40
   pyruvate + dATP <=> H(+) + dADP + phosphoenolpyruvate  (intracellular)
   Genes: TA10915 or TA11540 or TA13095

11. 2'-Deoxyadenosine 5'-diphosphate:oxidized-thioredoxin 2'-oxidoreductase, EC 1.17.4.1
   thioredoxin + ADP <=> thioredoxin disulfide + H2O + dADP  (intracellular)
   Genes: TA05060 or TA06715 or TA09665

12. ATP:dAMP phosphotransferase, EC 2.7.4.11, 2.7.4.3
   dADP + ADP <=> ATP + dAMP  (intracellular)
   Genes: TA03055

13. dGTP:pyruvate 2-O-phosphotransferase, EC 2.7.1.40
   pyruvate + dGTP(3-) <=> H(+) + dGDP + phosphoenolpyruvate  (intracellular)
   Genes: TA10915 or TA11540 or TA13095

14. ATP:dGDP phosphotransferase, EC 2.7.4.6
   H(+) + ATP + dGDP <=> dGTP(3-) + ADP  (intracellular)
   Genes: TA13095 or TA10915 or TA11540

15. Deoxyguanosine 5'-triphosphate:DNA deoxynucleotidyltransferase (DNA-directed), EC 2.7.7.7
   diphosphate(3-) + DNA <=> dGTP(3-) + DNA  (intracellular)
   Genes: TA03330 or TA04485 or TA06290 or TA09840 or TA12280 or TA13340 or TA15420 or TA20960

16. Xanthosine-5'-phosphate:ammonia ligase (AMP-forming), EC 6.3.4.1, 6.3.5.2
   2 H(+) + diphosphate(3-) + GMP(3-) + AMP <=> NH4(+) + 5'-xanthylate(2-) + ATP  (intracellular)
   Genes: TA06065

17. AMP aminohydrolase, EC 3.5.4.17, 3.5.4.6
   H(+) + AMP + H2O <=> IMP(2-) + NH4(+)  (intracellular)
   Genes: TA05645

18. IMP:L-aspartate ligase (GDP-forming), EC 6.3.4.4
   H(+) + IMP(2-) + L-aspartate(1-) + GTP <=> 2 H(+) + GDP(2-) + N(6)-(1,2-dicarboxylatoethyl)-AMP(4-) + phosphate  (intracellular)
   Genes: TA17235

19. N6-(1,2-dicarboxyethyl)AMP AMP-lyase (fumarate-forming), EC 4.3.2.2
   AMP + fumarate(2-) <=> N(6)-(1,2-dicarboxylatoethyl)-AMP(4-)  (intracellular)
   Genes: TA18170

20. ATP:GMP phosphotransferase, EC 2.7.4.8
   H(+) + GMP(3-) + ATP <=> GDP(2-) + ADP  (intracellular)
   Genes: TA13945

21. ATP:GDP phosphotransferase, EC 2.7.4.6, 2.7.4.8
   H(+) + GTP + ADP <=> ATP + GDP(2-)  (intracellular)
   Genes: TA13095 or TA10915 or TA11540

22. inosine-5'-phosphate:NADP+ oxidoreductase (aminating), EC 1.6.6.8, 1.7.1.7
   2 H(+) + GMP(3-) + NADPH <=> IMP(2-) + NH4(+) + NADP(+)  (intracellular)
   Genes: TA21065

23. IMP:NAD+ oxidoreductase, EC 1.1.1.205
   H(+) + NADH(2-) + 5'-xanthylate(2-) <=> IMP(2-) + H2O + NAD(+)  (intracellular)
   Genes: TA03405

24. Inosine 5'-triphosphate pyrophosphohydrolase, EC 3.6.1.-, 3.6.1.19, 3.6.1.8
   H2O + ITP(3-) <=> H(+) + diphosphate(3-) + IMP(2-)  (intracellular)
   Genes: TA17785

25. Xanthosine-5'-phosphate:L-glutamine amido-ligase (AMP-forming), EC 6.3.4.1, 6.3.5.2
   H2O + 5'-xanthylate(2-) + ATP + L-glutamine zwitterion <=> 2 H(+) + diphosphate(3-) + GMP(3-) + AMP + L-glutamate  (intracellular)
   Genes: TA06065

26. Guanosine 3',5'-cyclic phosphate 5'-nucleotidohydrolase, EC 3.1.4.17, 3.1.4.35
   H2O + 3',5'-cyclic GMP(1-) <=> H(+) + GMP(3-)  (intracellular)
   Genes: TA02890

27. GTP diphosphohydrolase (diphosphate-forming), EC 3.5.4.25, 3.6.1.19, 3.6.1.55, 3.6.1.8, 3.6.1.9
   H2O + GTP <=> H(+) + diphosphate(3-) + GMP(3-)  (intracellular)
   Genes: TA17785

28. P1,P4-bis(5'-guanosyl)-tetraphosphate guanylylhydrolase, EC 3.6.1.17
   2 H(+) + GMP(3-) + GTP <=> P(1),P(4)-bis(5'-guanosyl) tetraphosphate(4-) + H2O  (intracellular)
   Genes: TA05075 or TA07740

29. GTP diphosphate-lyase (cyclizing; 3',5'-cyclic-GMP-forming), EC 4.6.1.1, 4.6.1.2
   diphosphate(3-) + 3',5'-cyclic GMP(1-) <=> GTP  (intracellular)
   Genes: TA15475

30. XTP pyrophosphohydrolase, EC 3.6.1.-, 3.6.1.19
   H(+) + diphosphate(3-) + 5'-xanthylate(2-) <=> XTP(3-) + H2O  (intracellular)
   Genes: TA17785

31. P1,P4-Bis(5'-nucleosyl)-tetraphosphate nucleotidohydrolase, EC 3.6.1.17
   H2O + XppppX <=> H(+) + XTP(3-) + 5'-xanthylate(2-)  (intracellular)
   Genes: TA05075 or TA07740

32. 2'-Deoxyinosine-5'-triphosphate pyrophosphohydrolase, EC 3.6.1.-, 3.6.1.19
   dITP + H2O <=> H(+) + diphosphate(3-) + dIMP  (intracellular)
   Genes: TA17785

33. ATP:D-ribose-5-phosphate diphosphotransferase, EC 2.7.6.1
   H(+) + AMP + 5-phosphoribosyl diphosphate <=> ATP + D-ribose 5-phosphate  (intracellular)
   Genes: TA16730

34. ADP-ribose ribophosphohydrolase, EC 3.6.1.-, 3.6.1.13, 3.6.1.21, 3.6.1.53
   H2O + ADP-D-ribose <=> 2 H(+) + AMP + D-ribose 5-phosphate  (intracellular)
   Genes: TA10150

35. 1-(5'-Phosphoribosyl)-5-amino-4-(N-succinocarboxamide)-imidazole AMP-lyase, EC 4.3.2.2
   (2S)-2-[5-amino-1-(5-O-phosphonato-beta-D-ribosyl)imidazole-4-carboxamido]succinate <=> 5-amino-1-(5-phospho-D-ribosyl)imidazole-4-carboxamide(2-) + fumarate(2-)  (intracellular)
   Genes: TA18170

36. adenosine 3',5'-phosphate 5'-nucleotidohydrolase, EC 3.1.4.17, 3.1.4.53
   H2O + 3',5'-cyclic AMP(1-) <=> H(+) + AMP  (intracellular)
   Genes: TA02890

37. ATP phosphohydrolase, EC 3.6.3.6
   H2O + ATP <=> H(+) + ADP + phosphate  (intracellular)
   Genes: TA06415 or TA10885

38. ATP:ADP phosphatransferase, EC 2.4.2.12, 2.7.4.6, 3.6.4.10
   ATP + ADP <=> ATP + ADP  (intracellular)
   Genes: TA13095 or TA10915 or TA11540

39. ATP:AMP phosphotransferase, EC 2.7.4.3
   AMP + ATP <=> 2 ADP  (intracellular)
   Genes: TA03055

40. ATP:IDP phosphotransferase, EC 2.7.4.6
   H(+) + ATP + IDP <=> ITP(3-) + ADP  (intracellular)
   Genes: TA13095

41. P1,P4-bis(5'-adenosyl)-tetraphosphate adenylohydrolase, EC 3.6.1.17, 3.6.1.61
   2 H(+) + AMP + ATP <=> P(1),P(4)-bis(5'-adenosyl) tetraphosphate(4-) + H2O  (intracellular)
   Genes: TA05075 or TA07740

42. ATP:dIDP phosphotransferase, EC 2.7.4.6
   dIDP + ATP <=> dITP + ADP  (intracellular)
   Genes: TA13095

Genes: TA10915, TA11540, TA13095, TA16730, TA05060, TA06715, TA09665, TA18170, TA02890, TA02635, TA02675, TA02970, TA03235, TA03310, TA05785, TA07900, TA07925, TA08570, TA08625, TA08895, TA10195, TA10710, TA11880, TA12655, TA12735, TA14965, TA18040, TA18990, TA19500, TA19535, TA19735, TA03330, TA04485, TA06290, TA09840, TA12280, TA13340, TA15420, TA20960, TA06415, TA10885, TA03055, TA17235, TA05645, TA21065, TA03405, TA06065, TA13945, TA15475, TA17785, TA05075, TA07740, TA10150